FAD biosynthesis in Hyella patelloides LEGE 07179

Class: Cofactor biosynthesis. Proteins placed by automatic annotation (unreviewed entries).

Sub-pathway: FAD from FMN
Step 1 of 1: FAD synthase (EC 2.7.7.2); riboflavin kinase (EC 2.7.1.26). Genes: ribF (H1P_4740001, A0A563VZD5)
  FMN + ATP + H(+) = FAD + diphosphate [RHEA:17237]
  riboflavin + ATP = FMN + ADP + H(+) [RHEA:14357]
